Bacteriochlorophyll biosynthesis in Pararhodospirillum photometricum DSM 122

Class: Porphyrin-containing compound metabolism. Proteins placed by automatic annotation (unreviewed entries).

Member: magnesium chelatase (EC 6.6.1.1). Genes: RSPPHO_01487 (H6SJE8)
  protoporphyrin IX + Mg(2+) + ATP + H2O = Mg-protoporphyrin IX + ADP + phosphate + 3 H(+) [RHEA:13961]
Member: chlorophyllide a reductase (EC 1.3.7.15). Genes: bchZ (RSPPHO_01498, H6SJF9)
  3-deacetyl-3-vinylbacteriochlorophyllide a + 2 oxidized [2Fe-2S]-[ferredoxin] + ADP + phosphate = chlorophyllide a + 2 reduced [2Fe-2S]-[ferredoxin] + ATP + H2O + H(+) [RHEA:37051]
  3-deacetyl-3-(1-hydroxyethyl)bacteriochlorophyllide a + 2 oxidized [2Fe-2S]-[ferredoxin] + ADP + phosphate = 3-devinyl-3-(1-hydroxyethyl)chlorophyllide a + 2 reduced [2Fe-2S]-[ferredoxin] + ATP + H2O + H(+) [RHEA:48948]
  bacteriochlorophyllide a + 2 oxidized [2Fe-2S]-[ferredoxin] + ADP + phosphate = 3-acetyl-3-devinylchlorophyllide a + 2 reduced [2Fe-2S]-[ferredoxin] + ATP + H2O + H(+) [RHEA:48944]
Other members. Genes: bchY (RSPPHO_01499, H6SJG0)
